EMBL GEMs Haemophilus parasuis SH0165: Pyruvate metabolism
Organism: Haemophilus parasuis SH0165
4 reactions and 7 genes.
The model file names no subsystems; reactions are grouped by the subsystem or pathway that their identifiers have in BiGG, VMH, KEGG or MetaCyc, so a group may be only a fragment of its pathway.

reaction | equation | compartment | EC | gene rule | PMID
ACKr: Acetate kinase | Acetate + ATP <-> Acetyl phosphate + ADP | cytosol | 2.7.2.15 | WP_012621713.1 | -
PTAr: Phosphotransacetylase | Acetyl-CoA + Phosphate <-> Acetyl phosphate + CoA | cytosol | 2.3.1.8 | WP_010786962.1 | -
LDH_D: D-lactate dehydrogenase | D-Lactate + NAD+ <-> H+ + NADH + Pyruvate | cytosol | 1.1.1.28 | WP_010786071.1 or WP_015939955.1 | -
PFL: Pyruvate formate lyase | CoA + Pyruvate -> Acetyl-CoA + Formate | cytosol | 2.3.1.54 | pflB [WP_012621582_1] or WP_015939701.1 or (pflB [WP_012621582_1] and WP_012621583.1) or (WP_012621583.1 and WP_015939701.1) or (pflB [WP_012621582_1] and WP_012621583.1 and WP_015939701.1) | -

Genes: WP_012621713.1, WP_010786071.1, WP_015939955.1, pflB, WP_015939701.1, WP_012621583.1, WP_010786962.1